One subsystem of EMBL GEMs Porphyrobacter donghaensis DSM 16220, a genome-scale metabolic model of Porphyrobacter donghaensis DSM 16220: 109 reactions and 18 genes.
The model file names no subsystems; reactions are grouped by the subsystem or pathway that their identifiers have in BiGG, VMH, KEGG or MetaCyc, so a group may be only a fragment of its pathway.

1. 2-acyl-glycerophospho-ethanolamine acyltransferase (n-C14:0)
   2-Acyl-sn-glycero-3-phosphoethanolamine (n-C14:0) + ATP + Tetradecanoate (n-C14:0) → AMP + Phosphatidylethanolamine (ditetradecanoyl, n-C14:0) + Diphosphate  (cytosol)
   Genes: WP_086608240.1

2. 2-acyl-glycerophospho-ethanolamine acyltransferase (n-C14:1)
   2-Acyl-sn-glycero-3-phosphoethanolamine (n-C14:1) + ATP + Tetradecenoate (n-C14:1) → AMP + Phosphatidylethanolamine (ditetradec-7-enoyl, n-C14:1) + Diphosphate  (cytosol)
   Genes: WP_086608240.1

3. 2-acyl-glycerophospho-ethanolamine acyltransferase (n-C16:1)
   2-Acyl-sn-glycero-3-phosphoethanolamine (n-C16:1) + ATP + Hexadecenoate (n-C16:1) → AMP + Phosphatidylethanolamine (dihexadec-9enoyl, n-C16:1) + Diphosphate  (cytosol)
   Genes: WP_086608240.1

4. 2-acyl-glycerophospho-ethanolamine acyltransferase (n-C18:1)
   2-Acyl-sn-glycero-3-phosphoethanolamine (n-C18:1) + ATP + Octadecenoate (n-C18:1) → AMP + Phosphatidylethanolamine (dioctadec-11-enoyl, n-C18:1) + Diphosphate  (cytosol)
   Genes: WP_086608240.1

5. 2-acyl-glycerophospho-glycerol acyltransferase (n-C14:0)
   2-Acyl-sn-glycero-3-phosphoglycerol (n-C14:0) + ATP + Tetradecanoate (n-C14:0) → AMP + Phosphatidylglycerol (ditetradecanoyl, n-C14:0) + Diphosphate  (cytosol)
   Genes: WP_086608240.1

6. 2-acyl-glycerophospho-glycerol acyltransferase (n-C14:1)
   2-Acyl-sn-glycero-3-phosphoglycerol (n-C14:1) + ATP + Tetradecenoate (n-C14:1) → AMP + Phosphatidylglycerol (ditetradec-7-enoyl, n-C14:1) + Diphosphate  (cytosol)
   Genes: WP_086608240.1

7. 2-acyl-glycerophospho-glycerol acyltransferase (n-C16:1)
   2-Acyl-sn-glycero-3-phosphoglycerol (n-C16:1) + ATP + Hexadecenoate (n-C16:1) → AMP + Phosphatidylglycerol (dihexadec-9-enoyl, n-C16:1) + Diphosphate  (cytosol)
   Genes: WP_086608240.1

8. 2-acyl-glycerophospho-glycerol acyltransferase (n-C18:1)
   2-Acyl-sn-glycero-3-phosphoglycerol (n-C18:1) + ATP + Octadecenoate (n-C18:1) → AMP + Phosphatidylglycerol (dioctadec-11-enoyl, n-C18:1) + Diphosphate  (cytosol)
   Genes: WP_086608240.1

9. Acyl-(acyl carrier protein):phosphate acyltransferase (C12:0)
   Dodecanoyl-ACP (n-C12:0ACP) + H+ + Phosphate → Acyl carrier protein + Dodecanoly-phosphate (n-C12:0)  (cytosol)
   Genes: WP_086609005.1 or (WP_086608245.1 and WP_086609005.1)

10. Acyl-phosphate:glycerol-3-phosphate acyltransferase (C12:0)
   Dodecanoly-phosphate (n-C12:0) + Glycerol 3-phosphate → 1-dodecanoyl-sn-glycerol 3-phosphate + H+ + Phosphate  (cytosol)
   Genes: WP_086608299.1

11. 1-tetradecanoyl-sn-glycerol 3-phosphate O-acyltransferase (n-C12:0), EC 2.3.1.51
   1-dodecanoyl-sn-glycerol 3-phosphate + Dodecanoyl-ACP (n-C12:0ACP) → Acyl carrier protein + 1,2-didodecanoyl-sn-glycerol 3-phosphate  (cytosol)
   Genes: WP_086606450.1

12. CDP-diacylglycerol synthetase (n-C12:0), EC 2.7.7.41
   CTP + H+ + 1,2-didodecanoyl-sn-glycerol 3-phosphate → CDP-1,2-didodecanoylglycerol + Diphosphate  (cytosol)
   Genes: WP_086608216.1

13. Phosphatidylglycerol synthase (n-C12:0), EC 2.7.8.5
   CDP-1,2-didodecanoylglycerol + Glycerol 3-phosphate → CMP + H+ + Phosphatidylglycerophosphate (didodecanoyl, n-C12:0)  (cytosol)
   Genes: WP_086608241.1

14. Phosphatidylserine syntase (n-C12:0), EC 2.7.8.8
   CDP-1,2-didodecanoylglycerol + L-Serine → CMP + H+ + Phosphatidylserine (didodecanoyl, n-C12:0)  (cytosol)

15. Phosphatidylserine decarboxylase (n-C12:0), EC 4.1.1.65
   H+ + Phosphatidylserine (didodecanoyl, n-C12:0) → CO2 + Phosphatidylethanolamine (didodecanoyl, n-C12:0)  (cytosol)
   Genes: WP_086607994.1

16. Acyl-(acyl carrier protein):phosphate acyltransferase (C14:0)
   H+ + Myristoyl-ACP (n-C14:0ACP) + Phosphate → Acyl carrier protein + Tetradecanoyl-phosphate (n-C14:0)  (cytosol)
   Genes: WP_086609005.1 or (WP_086608245.1 and WP_086609005.1)

17. Acyl-phosphate:glycerol-3-phosphate acyltransferase (C14:0)
   Glycerol 3-phosphate + Tetradecanoyl-phosphate (n-C14:0) → 1-tetradecanoyl-sn-glycerol 3-phosphate + H+ + Phosphate  (cytosol)
   Genes: WP_086608299.1

18. 1-tetradecanoyl-sn-glycerol 3-phosphate O-acyltransferase (n-C14:0), EC 2.3.1.51
   1-tetradecanoyl-sn-glycerol 3-phosphate + Myristoyl-ACP (n-C14:0ACP) → Acyl carrier protein + 1,2-ditetradecanoyl-sn-glycerol 3-phosphate  (cytosol)
   Genes: WP_086606450.1

19. CDP-diacylglycerol synthetase (n-C14:0), EC 2.7.7.41
   CTP + H+ + 1,2-ditetradecanoyl-sn-glycerol 3-phosphate → CDP-1,2-ditetradecanoylglycerol + Diphosphate  (cytosol)
   Genes: WP_086608216.1

20. Phosphatidylglycerol synthase (n-C14:0)
   CDP-1,2-ditetradecanoylglycerol + Glycerol 3-phosphate → CMP + H+ + Phosphatidylglycerophosphate (ditetradecanoyl, n-C14:0)  (cytosol)
   Genes: WP_086608241.1

21. Acyl-(acyl carrier protein):phosphate acyltransferase (C14:1)
   H+ + Phosphate + Cis-tetradec-7-enoyl-[acyl-carrier protein] (n-C14:1) → Acyl carrier protein + Tetradecanoyl-phosphate (n-C14:1)  (cytosol)
   Genes: WP_086609005.1 or (WP_086608245.1 and WP_086609005.1)

22. Acyl-phosphate:glycerol-3-phosphate acyltransferase (C14:1)
   Glycerol 3-phosphate + Tetradecanoyl-phosphate (n-C14:1) → 1-tetradec-7-enoyl-sn-glycerol 3-phosphate + H+ + Phosphate  (cytosol)
   Genes: WP_086608299.1

23. 1-tetradec-7-enoyl-sn-glycerol 3-phosphate O-acyltransferase (n-C14:1), EC 2.3.1.51
   1-tetradec-7-enoyl-sn-glycerol 3-phosphate + Cis-tetradec-7-enoyl-[acyl-carrier protein] (n-C14:1) → Acyl carrier protein + 1,2-ditetradec-7-enoyl-sn-glycerol 3-phosphate  (cytosol)
   Genes: WP_086606450.1

24. CDP-diacylglycerol synthetase (n-C14:1), EC 2.7.7.41
   CTP + H+ + 1,2-ditetradec-7-enoyl-sn-glycerol 3-phosphate → CDP-1,2-ditetradec-7-enoylglycerol + Diphosphate  (cytosol)
   Genes: WP_086608216.1

25. Phosphatidylglycerol synthase (n-C14:1)
   CDP-1,2-ditetradec-7-enoylglycerol + Glycerol 3-phosphate → CMP + H+ + Phosphatidylglycerophosphate (ditetradec-7-enoyl, n-C14:1)  (cytosol)
   Genes: WP_086608241.1

26. Acyl-(acyl carrier protein):phosphate acyltransferase (C16:0)
   H+ + Palmitoyl-ACP (n-C16:0ACP) + Phosphate → Acyl carrier protein + Hexadecanoyl-phosphate (n-C16:0)  (cytosol)
   Genes: WP_086609005.1 or (WP_086608245.1 and WP_086609005.1)

27. Acyl-phosphate:glycerol-3-phosphate acyltransferase (C16:0)
   Glycerol 3-phosphate + Hexadecanoyl-phosphate (n-C16:0) → 1-hexadecanoyl-sn-glycerol 3-phosphate + H+ + Phosphate  (cytosol)
   Genes: WP_086608299.1

28. 1-hexadecanoyl-sn-glycerol 3-phosphate O-acyltransferase (n-C16:0), EC 2.3.1.51
   1-hexadecanoyl-sn-glycerol 3-phosphate + Palmitoyl-ACP (n-C16:0ACP) → Acyl carrier protein + 1,2-dihexadecanoyl-sn-glycerol 3-phosphate  (cytosol)
   Genes: WP_086606450.1 or WP_086606555.1

29. CDP-diacylglycerol synthetase (n-C16:0), EC 2.7.7.41
   CTP + H+ + 1,2-dihexadecanoyl-sn-glycerol 3-phosphate → CDP-1,2-dihexadecanoylglycerol + Diphosphate  (cytosol)
   Genes: WP_086608216.1

30. Phosphatidylglycerol synthase (n-C16:0), EC 2.7.8.5
   CDP-1,2-dihexadecanoylglycerol + Glycerol 3-phosphate → CMP + H+ + Phosphatidylglycerophosphate (dihexadecanoyl, n-C16:0)  (cytosol)
   Genes: WP_086608241.1

31. Phosphatidylserine syntase (n-C16:0), EC 2.7.8.8
   CDP-1,2-dihexadecanoylglycerol + L-Serine → CMP + H+ + Phosphatidylserine (dihexadecanoyl, n-C16:0)  (cytosol)
   Genes: WP_086608208.1

32. Phosphatidylserine decarboxylase (n-C16:0), EC 4.1.1.65
   H+ + Phosphatidylserine (dihexadecanoyl, n-C16:0) → CO2 + Phosphatidylethanolamine (dihexadecanoyl, n-C16:0)  (cytosol)
   Genes: WP_086607994.1 or WP_086608207.1

33. Acyl-(acyl carrier protein):phosphate acyltransferase (C16:1)
   H+ + Cis-hexadec-9-enoyl-[acyl-carrier protein] (n-C16:1) + Phosphate → Acyl carrier protein + Hexadecanoyl-phosphate (n-C16:1)  (cytosol)
   Genes: WP_086609005.1 or (WP_086608245.1 and WP_086609005.1)

34. Acyl-phosphate:glycerol-3-phosphate acyltransferase (C16:1)
   Glycerol 3-phosphate + Hexadecanoyl-phosphate (n-C16:1) → 1-hexadec-9-enoyl-sn-glycerol 3-phosphate + H+ + Phosphate  (cytosol)
   Genes: WP_086608299.1

35. 1-hexadec-7-enoyl-sn-glycerol 3-phosphate O-acyltransferase (n-C16:1), EC 2.3.1.51
   1-hexadec-9-enoyl-sn-glycerol 3-phosphate + Cis-hexadec-9-enoyl-[acyl-carrier protein] (n-C16:1) → Acyl carrier protein + 1,2-dihexadec-9-enoyl-sn-glycerol 3-phosphate  (cytosol)
   Genes: WP_086606450.1

36. CDP-diacylglycerol synthetase (n-C16:1), EC 2.7.7.41
   CTP + H+ + 1,2-dihexadec-9-enoyl-sn-glycerol 3-phosphate → CDP-1,2-dihexadec-9-enoylglycerol + Diphosphate  (cytosol)
   Genes: WP_086608216.1

37. Phosphatidylglycerol synthase (n-C16:1), EC 2.7.8.5
   CDP-1,2-dihexadec-9-enoylglycerol + Glycerol 3-phosphate → CMP + H+ + Phosphatidylglycerophosphate (dihexadec-9-enoyl, n-C16:1)  (cytosol)
   Genes: WP_086608241.1

38. Acyl-(acyl carrier protein):phosphate acyltransferase (C18:0)
   H+ + Octadecanoyl-ACP (n-C18:0ACP) + Phosphate → Acyl carrier protein + Octadecanoyl-phosphate (n-C18:0)  (cytosol)
   Genes: WP_086609005.1 or (WP_086608245.1 and WP_086609005.1)

39. Acyl-phosphate:glycerol-3-phosphate acyltransferase (C18:0)
   Glycerol 3-phosphate + Octadecanoyl-phosphate (n-C18:0) → 1-octadecanoyl-sn-glycerol 3-phosphate + H+ + Phosphate  (cytosol)
   Genes: WP_086608299.1

40. 1-octadecanoyl-sn-glycerol 3-phosphate O-acyltransferase (n-C18:0), EC 2.3.1.51
   1-octadecanoyl-sn-glycerol 3-phosphate + Octadecanoyl-ACP (n-C18:0ACP) → Acyl carrier protein + 1,2-dioctadecanoyl-sn-glycerol 3-phosphate  (cytosol)
   Genes: WP_086606450.1

41. CDP-diacylglycerol synthetase (n-C18:0), EC 2.7.7.41
   CTP + H+ + 1,2-dioctadecanoyl-sn-glycerol 3-phosphate → CDP-1,2-dioctadecanoylglycerol + Diphosphate  (cytosol)
   Genes: WP_086608216.1

42. Phosphatidylglycerol synthase (n-C18:0), EC 2.7.8.5
   CDP-1,2-dioctadecanoylglycerol + Glycerol 3-phosphate → CMP + H+ + Phosphatidylglycerophosphate (dioctadecanoyl, n-C18:0)  (cytosol)
   Genes: WP_086608241.1

43. Phosphatidylserine syntase (n-C18:0), EC 2.7.8.8
   CDP-1,2-dioctadecanoylglycerol + L-Serine → CMP + H+ + Phosphatidylserine (dioctadecanoyl, n-C18:0)  (cytosol)
   Genes: WP_086608208.1

44. Phosphatidylserine decarboxylase (n-C18:0), EC 4.1.1.65
   H+ + Phosphatidylserine (dioctadecanoyl, n-C18:0) → CO2 + Phosphatidylethanolamine (dioctadecanoyl, n-C18:0)  (cytosol)
   Genes: WP_086607994.1 or WP_086608207.1

45. Acyl-(acyl carrier protein):phosphate acyltransferase (C18:1)
   H+ + Cis-octadec-11-enoyl-[acyl-carrier protein] (n-C18:1) + Phosphate → Acyl carrier protein + Octadecanoyl-phosphate (n-C18:1)  (cytosol)
   Genes: WP_086609005.1 or (WP_086608245.1 and WP_086609005.1)

46. Acyl-phosphate:glycerol-3-phosphate acyltransferase (C18:1)
   Glycerol 3-phosphate + Octadecanoyl-phosphate (n-C18:1) → 1-octadec-11-enoyl-sn-glycerol 3-phosphate + H+ + Phosphate  (cytosol)
   Genes: WP_086608299.1

47. 1-octadec-7-enoyl-sn-glycerol 3-phosphate O-acyltransferase (n-C18:1), EC 2.3.1.51
   1-octadec-11-enoyl-sn-glycerol 3-phosphate + Cis-octadec-11-enoyl-[acyl-carrier protein] (n-C18:1) → Acyl carrier protein + 1,2-dioctadec-11-enoyl-sn-glycerol 3-phosphate  (cytosol)
   Genes: WP_086606450.1

48. CDP-diacylglycerol synthetase (n-C18:1), EC 2.7.7.41
   CTP + H+ + 1,2-dioctadec-11-enoyl-sn-glycerol 3-phosphate → CDP-1,2-dioctadec-11-enoylglycerol + Diphosphate  (cytosol)
   Genes: WP_086608216.1

49. Phosphatidylglycerol synthase (n-C18:1), EC 2.7.8.5
   CDP-1,2-dioctadec-11-enoylglycerol + Glycerol 3-phosphate → CMP + H+ + Phosphatidylglycerophosphate (dioctadec-11-enoyl, n-C18:1)  (cytosol)
   Genes: WP_086608241.1

50. Lysophospholipase L2 (2-acylglycerophosphoethanolamine, n-C12:0)
   2-Acyl-sn-glycero-3-phosphoethanolamine (n-C12:0) + H2O → Dodecanoate (n-C12:0) + Sn-Glycero-3-phosphoethanolamine + H+  (cytosol)
   Genes: WP_086607901.1

51. 2-acyl-glycerophospho-glycerol acyltransferase (n-C12:0)
   2-Acyl-sn-glycero-3-phosphoglycerol (n-C12:0) + ATP + Dodecanoate (n-C12:0) → AMP + Phosphatidylglycerol (didodecanoyl, n-C12:0) + Diphosphate  (cytosol)
   Genes: WP_086608240.1

52. Glycerophosphodiester phosphodiesterase (Glycerophosphoethanolamine), EC 3.1.4.46
   Sn-Glycero-3-phosphoethanolamine + H2O → Ethanolamine + Glycerol 3-phosphate + H+  (cytosol)
   Genes: WP_086606543.1 or WP_086606660.1

53. Glycerol-3-phosphate dehydrogenase (NAD), EC 1.1.1.94
   Glycerol 3-phosphate + NAD+ ⇌ Dihydroxyacetone phosphate + H+ + NADH  (cytosol)
   Genes: WP_086607902.1 or WP_086608907.1

54. Lysophospholipase L2 (2-acylglycerophosphoethanolamine, n-C16:0), EC 3.1.1.5
   2-Acyl-sn-glycero-3-phosphoethanolamine (n-C16:0) + H2O → Sn-Glycero-3-phosphoethanolamine + H+ + Hexadecanoate (n-C16:0)  (cytosol)
   Genes: WP_086607901.1

55. 2-acyl-glycerophospho-ethanolamine acyltransferase (n-C16:0), EC 2.3.1.40
   2-Acyl-sn-glycero-3-phosphoethanolamine (n-C16:0) + ATP + Hexadecanoate (n-C16:0) → AMP + Phosphatidylethanolamine (dihexadecanoyl, n-C16:0) + Diphosphate  (cytosol)
   Genes: WP_086608240.1

56. 2-acyl-glycerophospho-glycerol acyltransferase (n-C16:0)
   2-Acyl-sn-glycero-3-phosphoglycerol (n-C16:0) + ATP + Hexadecanoate (n-C16:0) → AMP + Phosphatidylglycerol (dihexadecanoyl, n-C16:0) + Diphosphate  (cytosol)
   Genes: WP_086608240.1

57. Lysophospholipase L2 (2-acylglycerophosphoethanolamine, n-C18:0), EC 3.1.1.5
   2-Acyl-sn-glycero-3-phosphoethanolamine (n-C18:0) + H2O → Sn-Glycero-3-phosphoethanolamine + H+ + Octadecanoate (n-C18:0)  (cytosol)
   Genes: WP_086607901.1

58. 2-acyl-glycerophospho-ethanolamine acyltransferase (n-C18:0), EC 2.3.1.40
   2-Acyl-sn-glycero-3-phosphoethanolamine (n-C18:0) + ATP + Octadecanoate (n-C18:0) → AMP + Phosphatidylethanolamine (dioctadecanoyl, n-C18:0) + Diphosphate  (cytosol)
   Genes: WP_086608240.1

59. 2-acyl-glycerophospho-glycerol acyltransferase (n-C18:0)
   2-Acyl-sn-glycero-3-phosphoglycerol (n-C18:0) + ATP + Octadecanoate (n-C18:0) → AMP + Phosphatidylglycerol (dioctadecanoyl, n-C18:0) + Diphosphate  (cytosol)
   Genes: WP_086608240.1

60. Phosphatidylglycerol phosphate phosphatase (periplasm, n-C14:0), EC 3.1.3.27
   H2O + Phosphatidylglycerophosphate (didodecanoyl, n-C12:0) → Phosphatidylglycerol (didodecanoyl, n-C12:0) + Phosphate  (periplasm)

61. Cardiolipin synthase (periplasmic, n-C12:0)
   2 Phosphatidylglycerol (didodecanoyl, n-C12:0) ⇌ Cardiolipin (tetradodecanoyl, n-C12:0) + Glycerol  (periplasm)
   Genes: WP_086607353.1

62. Cardiolipin hydrolase (periplasm, n-C12:0)
   Cardiolipin (tetradodecanoyl, n-C12:0) + H2O → H+ + 1,2-didodecanoyl-sn-glycerol 3-phosphate + Phosphatidylglycerol (didodecanoyl, n-C12:0)  (periplasm)

63. Phospholipase A2 (phosphatidate, n-C12:0) (periplasm), EC 3.1.1.4
   H2O + 1,2-didodecanoyl-sn-glycerol 3-phosphate → 1-dodecanoyl-sn-glycerol 3-phosphate + Dodecanoate (n-C12:0) + H+  (periplasm)

64. Lysophospholipase L1 (2-acylglycerophosphotidate, n-C12:0) (periplasm), EC 3.1.1.5
   1-dodecanoyl-sn-glycerol 3-phosphate + H2O → Dodecanoate (n-C12:0) + Glycerol 3-phosphate + H+  (periplasm)
   Genes: WP_086608935.1

65. Phospholipase A1 (phosphatidylglycerol, n-C12:0) (periplasm)
   H2O + Phosphatidylglycerol (didodecanoyl, n-C12:0) → 2-Acyl-sn-glycero-3-phosphoglycerol (n-C12:0) + Dodecanoate (n-C12:0) + H+  (periplasm)

66. Cardiolipin synthase (periplasmic, n-C14:0)
   2 Phosphatidylglycerol (ditetradecanoyl, n-C14:0) ⇌ Cardiolipin (tetratetradecanoyl, n-C14:0) + Glycerol  (periplasm)
   Genes: WP_086607353.1

67. Cardiolipin hydrolase (periplasm, n-C14:0)
   Cardiolipin (tetratetradecanoyl, n-C14:0) + H2O → H+ + 1,2-ditetradecanoyl-sn-glycerol 3-phosphate + Phosphatidylglycerol (ditetradecanoyl, n-C14:0)  (periplasm)

68. Phospholipase A2 (phosphatidate, n-C14:0) (periplasm), EC 3.1.1.4
   H2O + 1,2-ditetradecanoyl-sn-glycerol 3-phosphate → 1-tetradecanoyl-sn-glycerol 3-phosphate + H+ + Tetradecanoate (n-C14:0)  (periplasm)

69. Lysophospholipase L1 (2-acylglycerophosphotidate, n-C14:0) (periplasm), EC 3.1.1.5
   1-tetradecanoyl-sn-glycerol 3-phosphate + H2O → Glycerol 3-phosphate + H+ + Tetradecanoate (n-C14:0)  (periplasm)
   Genes: WP_086608935.1

70. Phospholipase A1 (phosphatidylglycerol, n-C14:0) (periplasm)
   H2O + Phosphatidylglycerol (ditetradecanoyl, n-C14:0) → 2-Acyl-sn-glycero-3-phosphoglycerol (n-C14:0) + H+ + Tetradecanoate (n-C14:0)  (periplasm)

71. Cardiolipin synthase (periplasmic, n-C14:1)
   2 Phosphatidylglycerol (ditetradec-7-enoyl, n-C14:1) ⇌ Cardiolipin (tetratetradec-7-enoyl, n-C14:1) + Glycerol  (periplasm)
   Genes: WP_086607353.1

72. Cardiolipin hydrolase (periplasm, n-C14:1)
   Cardiolipin (tetratetradec-7-enoyl, n-C14:1) + H2O → H+ + 1,2-ditetradec-7-enoyl-sn-glycerol 3-phosphate + Phosphatidylglycerol (ditetradec-7-enoyl, n-C14:1)  (periplasm)

73. Phospholipase A2 (phosphatidate, n-C14:1) (periplasm), EC 3.1.1.4
   H2O + 1,2-ditetradec-7-enoyl-sn-glycerol 3-phosphate → 1-tetradec-7-enoyl-sn-glycerol 3-phosphate + H+ + Tetradecenoate (n-C14:1)  (periplasm)

74. Lysophospholipase L1 (2-acylglycerophosphotidate, n-C14:1) (periplasm), EC 3.1.1.5
   1-tetradec-7-enoyl-sn-glycerol 3-phosphate + H2O → Glycerol 3-phosphate + H+ + Tetradecenoate (n-C14:1)  (periplasm)
   Genes: WP_086608935.1

75. Phospholipase A1 (phosphatidylglycerol, n-C14:1) (periplasm)
   H2O + Phosphatidylglycerol (ditetradec-7-enoyl, n-C14:1) → 2-Acyl-sn-glycero-3-phosphoglycerol (n-C14:1) + H+ + Tetradecenoate (n-C14:1)  (periplasm)

76. Cardiolipin synthase (periplasmic, n-C16:0)
   2 Phosphatidylglycerol (dihexadecanoyl, n-C16:0) ⇌ Cardiolipin (tetrahexadecanoyl, n-C16:0) + Glycerol  (periplasm)
   Genes: WP_086607353.1

77. Cardiolipin hydrolase (periplasm, n-C16:0)
   Cardiolipin (tetrahexadecanoyl, n-C16:0) + H2O → H+ + 1,2-dihexadecanoyl-sn-glycerol 3-phosphate + Phosphatidylglycerol (dihexadecanoyl, n-C16:0)  (periplasm)

78. Phospholipase A2 (phosphatidate, n-C16:0) (periplasm), EC 3.1.1.4
   H2O + 1,2-dihexadecanoyl-sn-glycerol 3-phosphate → 1-hexadecanoyl-sn-glycerol 3-phosphate + H+ + Hexadecanoate (n-C16:0)  (periplasm)

79. Lysophospholipase L1 (2-acylglycerophosphotidate, n-C16:0) (periplasm), EC 3.1.1.5
   1-hexadecanoyl-sn-glycerol 3-phosphate + H2O → Glycerol 3-phosphate + H+ + Hexadecanoate (n-C16:0)  (periplasm)
   Genes: WP_086608935.1

80. Phospholipase A1 (phosphatidylglycerol, n-C16:0) (periplasm)
   H2O + Phosphatidylglycerol (dihexadecanoyl, n-C16:0) → 2-Acyl-sn-glycero-3-phosphoglycerol (n-C16:0) + H+ + Hexadecanoate (n-C16:0)  (periplasm)

81. Cardiolipin synthase (periplasmic, n-C16:1)
   2 Phosphatidylglycerol (dihexadec-9-enoyl, n-C16:1) ⇌ Cardiolipin (tetrahexadec-9-enoyl, n-C16:1) + Glycerol  (periplasm)
   Genes: WP_086607353.1

82. Cardiolipin hydrolase (periplasm, n-C16:1)
   Cardiolipin (tetrahexadec-9-enoyl, n-C16:1) + H2O → H+ + 1,2-dihexadec-9-enoyl-sn-glycerol 3-phosphate + Phosphatidylglycerol (dihexadec-9-enoyl, n-C16:1)  (periplasm)

83. Phospholipase A2 (phosphatidate, n-C16:1) (periplasm)
   H2O + 1,2-dihexadec-9-enoyl-sn-glycerol 3-phosphate → 1-hexadec-9-enoyl-sn-glycerol 3-phosphate + H+ + Hexadecenoate (n-C16:1)  (periplasm)

84. Lysophospholipase L1 (2-acylglycerophosphotidate, n-C16:1) (periplasm)
   1-hexadec-9-enoyl-sn-glycerol 3-phosphate + H2O → Glycerol 3-phosphate + H+ + Hexadecenoate (n-C16:1)  (periplasm)
   Genes: WP_086608935.1

85. Phospholipase A1 (phosphatidylglycerol, n-C16:1) (periplasm)
   H2O + Phosphatidylglycerol (dihexadec-9-enoyl, n-C16:1) → 2-Acyl-sn-glycero-3-phosphoglycerol (n-C16:1) + H+ + Hexadecenoate (n-C16:1)  (periplasm)

86. Cardiolipin synthase (periplasmic, n-C18:0)
   2 Phosphatidylglycerol (dioctadecanoyl, n-C18:0) ⇌ Cardiolipin (tetraoctadecanoyl, n-C18:0) + Glycerol  (periplasm)
   Genes: WP_086607353.1

87. Cardiolipin hydrolase (periplasm, n-C18:0)
   Cardiolipin (tetraoctadecanoyl, n-C18:0) + H2O → H+ + 1,2-dioctadecanoyl-sn-glycerol 3-phosphate + Phosphatidylglycerol (dioctadecanoyl, n-C18:0)  (periplasm)

88. Phospholipase A2 (phosphatidate, n-C18:0) (periplasm), EC 3.1.1.4
   H2O + 1,2-dioctadecanoyl-sn-glycerol 3-phosphate → 1-octadecanoyl-sn-glycerol 3-phosphate + H+ + Octadecanoate (n-C18:0)  (periplasm)

89. Lysophospholipase L1 (2-acylglycerophosphotidate, n-C18:0) (periplasm), EC 3.1.1.5
   1-octadecanoyl-sn-glycerol 3-phosphate + H2O → Glycerol 3-phosphate + H+ + Octadecanoate (n-C18:0)  (periplasm)
   Genes: WP_086608935.1

90. Phospholipase A1 (phosphatidylglycerol, n-C18:0) (periplasm)
   H2O + Phosphatidylglycerol (dioctadecanoyl, n-C18:0) → 2-Acyl-sn-glycero-3-phosphoglycerol (n-C18:0) + H+ + Octadecanoate (n-C18:0)  (periplasm)

91. Cardiolipin synthase (periplasmic, n-C18:1)
   2 Phosphatidylglycerol (dioctadec-11-enoyl, n-C18:1) ⇌ Cardiolipin (tetraoctadec-11-enoyl, n-C18:1) + Glycerol  (periplasm)
   Genes: WP_086607353.1

92. Cardiolipin hydrolase (periplasm, n-C18:1)
   Cardiolipin (tetraoctadec-11-enoyl, n-C18:1) + H2O → H+ + 1,2-dioctadec-11-enoyl-sn-glycerol 3-phosphate + Phosphatidylglycerol (dioctadec-11-enoyl, n-C18:1)  (periplasm)

93. Phospholipase A2 (phosphatidate, n-C18:1) (periplasm)
   H2O + 1,2-dioctadec-11-enoyl-sn-glycerol 3-phosphate → 1-octadec-11-enoyl-sn-glycerol 3-phosphate + H+ + Octadecenoate (n-C18:1)  (periplasm)

94. Lysophospholipase L1 (2-acylglycerophosphotidate, n-C18:1) (periplasm)
   1-octadec-11-enoyl-sn-glycerol 3-phosphate + H2O → Glycerol 3-phosphate + H+ + Octadecenoate (n-C18:1)  (periplasm)
   Genes: WP_086608935.1

95. Phospholipase A1 (phosphatidylglycerol, n-C18:1) (periplasm)
   H2O + Phosphatidylglycerol (dioctadec-11-enoyl, n-C18:1) → 2-Acyl-sn-glycero-3-phosphoglycerol (n-C18:1) + H+ + Octadecenoate (n-C18:1)  (periplasm)

96. Phosphatidylglycerol phosphate phosphatase (periplasm, n-C14:0)
   H2O + Phosphatidylglycerophosphate (ditetradecanoyl, n-C14:0) → Phosphatidylglycerol (ditetradecanoyl, n-C14:0) + Phosphate  (periplasm)

97. Phosphatidylglycerol phosphate phosphatase (periplasm, n-C14:1)
   H2O + Phosphatidylglycerophosphate (ditetradec-7-enoyl, n-C14:1) → Phosphatidylglycerol (ditetradec-7-enoyl, n-C14:1) + Phosphate  (periplasm)

98. Phosphatidylglycerol phosphate phosphatase (periplasm, n-C16:0), EC 3.1.3.27
   H2O + Phosphatidylglycerophosphate (dihexadecanoyl, n-C16:0) → Phosphatidylglycerol (dihexadecanoyl, n-C16:0) + Phosphate  (periplasm)

99. Phosphatidylglycerol phosphate phosphatase (periplasm, n-C16:1), EC 3.1.3.27
   H2O + Phosphatidylglycerophosphate (dihexadec-9-enoyl, n-C16:1) → Phosphatidylglycerol (dihexadec-9-enoyl, n-C16:1) + Phosphate  (periplasm)

100. Phosphatidylglycerol phosphate phosphatase (periplasm, n-C18:0), EC 3.1.3.27
   H2O + Phosphatidylglycerophosphate (dioctadecanoyl, n-C18:0) → Phosphatidylglycerol (dioctadecanoyl, n-C18:0) + Phosphate  (periplasm)

101. Phosphatidylglycerol phosphate phosphatase (periplasm, n-C18:1), EC 3.1.3.27
   H2O + Phosphatidylglycerophosphate (dioctadec-11-enoyl, n-C18:1) → Phosphatidylglycerol (dioctadec-11-enoyl, n-C18:1) + Phosphate  (periplasm)

102. Phospholipase A1 (phosphatidylethanolamine, n-C12:0) (periplasm)
   H2O + Phosphatidylethanolamine (didodecanoyl, n-C12:0) → 2-Acyl-sn-glycero-3-phosphoethanolamine (n-C12:0) + Dodecanoate (n-C12:0) + H+  (periplasm)

103. Phospholipase A1 (phosphatidylethanolamine, n-C14:0) (periplasm)
   H2O + Phosphatidylethanolamine (ditetradecanoyl, n-C14:0) → 2-Acyl-sn-glycero-3-phosphoethanolamine (n-C14:0) + H+ + Tetradecanoate (n-C14:0)  (periplasm)

104. Phospholipase A1 (phosphatidylethanolamine, n-C14:1) (periplasm)
   H2O + Phosphatidylethanolamine (ditetradec-7-enoyl, n-C14:1) → 2-Acyl-sn-glycero-3-phosphoethanolamine (n-C14:1) + H+ + Tetradecenoate (n-C14:1)  (periplasm)

105. Phospholipase A1 (phosphatidylethanolamine, n-C16:0) (periplasm), EC 3.1.1.32
   H2O + Phosphatidylethanolamine (dihexadecanoyl, n-C16:0) → 2-Acyl-sn-glycero-3-phosphoethanolamine (n-C16:0) + H+ + Hexadecanoate (n-C16:0)  (periplasm)

106. Phospholipase A1 (phosphatidylethanolamine, n-C16:1) (periplasm)
   H2O + Phosphatidylethanolamine (dihexadec-9enoyl, n-C16:1) → 2-Acyl-sn-glycero-3-phosphoethanolamine (n-C16:1) + H+ + Hexadecenoate (n-C16:1)  (periplasm)

107. Phospholipase A1 (phosphatidylethanolamine, n-C18:0) (periplasm), EC 3.1.1.32
   H2O + Phosphatidylethanolamine (dioctadecanoyl, n-C18:0) → 2-Acyl-sn-glycero-3-phosphoethanolamine (n-C18:0) + H+ + Octadecanoate (n-C18:0)  (periplasm)

108. Phospholipase A1 (phosphatidylethanolamine, n-C18:1) (periplasm)
   H2O + Phosphatidylethanolamine (dioctadec-11-enoyl, n-C18:1) → 2-Acyl-sn-glycero-3-phosphoethanolamine (n-C18:1) + H+ + Octadecenoate (n-C18:1)  (periplasm)

109. Sulfite reductase
   5 H+ + 3 NADH + Sulfite → 3 H2O + Hydrogen sulfide + 3 NAD+  (cytosol)

Genes: WP_086608240.1, WP_086609005.1, WP_086608245.1, WP_086606450.1, WP_086606555.1, WP_086608299.1, WP_086607353.1, WP_086608216.1, WP_086607902.1, WP_086608907.1, WP_086606543.1, WP_086606660.1, WP_086608935.1, WP_086607901.1, WP_086608241.1, WP_086607994.1, WP_086608207.1, WP_086608208.1

Subsystem: Glycerophospholipid metabolism